# Porphyrin metabolism - Stenotrophomonas maltophilia K279a
KEGG pathway sml00860
Organism: Stenotrophomonas maltophilia K279a (Prokaryotes > Bacteria > other Gammaproteobacteria > Stenotrophomonas)
The steps and any description are KEGG's general ones. This genome's genes are matched to them by orthology.
Class: Metabolism > Metabolism of cofactors and vitamins

Porphyrins are a group of chemical compounds with the backbone ring structure consisting of four linked pyrrole units. Metal complexes of porphyrins, as well as those of corrinoids with the one-carbon shorter ring structure, play important biological roles. They include iron-containing heme, magnesium-containing chlorophyll, nickel-containing coenzyme F430 and cobalt-containing cobamide (such as vitamin B12 coenzyme) as shown in this map.

Heme biosynthesis, plants and bacteria, glutamate => heme (module M00121, complete in this genome)
1. L-Glutamate => L-Glutamyl-tRNA(Glu). tRNA(Glu) + L-Glutamate + ATP <=> L-Glutamyl-tRNA(Glu) + Diphosphate + AMP (R05578, EC 6.1.1.17). Catalysed by glutamyl-tRNA synthetase: gltX (Smlt1441).
2. L-Glutamyl-tRNA(Glu) => (S)-4-Amino-5-oxopentanoate. L-Glutamyl-tRNA(Glu) + NADPH + H+ <=> (S)-4-Amino-5-oxopentanoate + tRNA(Glu) + NADP+ (R04109, EC 1.2.1.70). Catalysed by glutamyl-tRNA reductase: hemA (Smlt0871).
3. (S)-4-Amino-5-oxopentanoate => 5-Aminolevulinate. 5-Aminolevulinate <=> (S)-4-Amino-5-oxopentanoate (R02272, EC 5.4.3.8). Catalysed by glutamate-1-semialdehyde 2,1-aminomutase: hemL (Smlt3873).
4. 5-Aminolevulinate => Porphobilinogen. 2 5-Aminolevulinate <=> Porphobilinogen + 2 H2O (R00036, EC 4.2.1.24). Catalysed by porphobilinogen synthase: hemB (Smlt4497).
5. Porphobilinogen => Hydroxymethylbilane. 4 Porphobilinogen + H2O <=> Hydroxymethylbilane + 4 Ammonia (R00084, EC 2.5.1.61). Catalysed by hydroxymethylbilane synthase: hemC (Smlt4129).
6. Hydroxymethylbilane => Uroporphyrinogen III. Hydroxymethylbilane <=> Uroporphyrinogen III + H2O (R03165, EC 4.2.1.75). Catalysed by uroporphyrinogen-III synthase: hemD (Smlt0167).
7. Uroporphyrinogen III => Coproporphyrinogen III. Uroporphyrinogen III <=> Coproporphyrinogen III + 4 CO2 (R03197, EC 4.1.1.37). Catalysed by uroporphyrinogen decarboxylase: hemE (Smlt3622).
8. Coproporphyrinogen III => Protoporphyrinogen IX. Coproporphyrinogen III + Oxygen <=> Protoporphyrinogen IX + 2 CO2 + 2 H2O (R03220, EC 1.3.3.3). Catalysed by coproporphyrinogen III oxidase: hemF (Smlt4586). Alternatively: Coproporphyrinogen III + 2 S-Adenosyl-L-methionine <=> Protoporphyrinogen IX + 2 CO2 + 2 L-Methionine + 2 5'-Deoxyadenosine (R06895, EC 1.3.98.3). Catalysed by oxygen-independent coproporphyrinogen III oxidase: hemN (Smlt1690), Smlt2768.
9. Protoporphyrinogen IX => Protoporphyrin. Protoporphyrinogen IX + 3 Acceptor <=> Protoporphyrin + 3 Reduced acceptor (R12605, EC 1.3.99.-). Catalysed by protoporphyrinogen IX oxidase: Smlt1488.
10. Protoporphyrin => Heme. Protoporphyrin + Fe2+ <=> Heme + 2 H+ (R00310, EC 4.98.1.1). Catalysed by protoporphyrin/coproporphyrin ferrochelatase: hemH (Smlt4643).

Further reactions
* Uroporphyrinogen III => Precorrin 2. 2 S-Adenosyl-L-methionine + Uroporphyrinogen III <=> 2 S-Adenosyl-L-homocysteine + Precorrin 2 (R03194, EC 2.1.1.107). Catalysed by uroporphyrin-III C-methyltransferase: Smlt0166.
* Cob(II)yrinate a,c diamide => Adenosyl cobyrinate a,c diamide. 2 ATP + 2 Cob(II)yrinate a,c diamide + [Reduced NADPH---hemoprotein reductase] <=> 2 Triphosphate + 2 Adenosyl cobyrinate a,c diamide + [Oxidized NADPH---hemoprotein reductase] (R12184, EC 2.5.1.17). Catalysed by cob(I)alamin adenosyltransferase: Smlt0823.
* N1-(5-Phospho-alpha-D-ribosyl)-5,6-dimethylbenzimidazole => alpha-Ribazole. N1-(5-Phospho-alpha-D-ribosyl)-5,6-dimethylbenzimidazole + H2O <=> alpha-Ribazole + Orthophosphate (R04594, EC 3.1.3.73). Catalysed by alpha-ribazole phosphatase: Smlt0586.
* Coproporphyrin III => Fe-coproporphyrin III. Fe-coproporphyrin III + 2 H+ <=> Coproporphyrin III + Fe2+ (R11329, EC 4.99.1.9). Catalysed by protoporphyrin/coproporphyrin ferrochelatase: hemH.
* Cob(I)yrinate a,c diamide => Adenosyl cobyrinate a,c diamide. Cob(I)yrinate a,c diamide + ATP <=> Adenosyl cobyrinate a,c diamide + Triphosphate (R05220, EC 2.5.1.17). Catalysed by cob(I)alamin adenosyltransferase: Smlt0823.
* Uroporphyrinogen I => Coproporphyrinogen I. Uroporphyrinogen I <=> Coproporphyrinogen I + 4 CO2 (R04972, EC 4.1.1.37). Catalysed by uroporphyrinogen decarboxylase: hemE.
* Fe2+ => Fe3+. Oxygen + 4 Fe2+ + 4 H+ <=> 4 Fe3+ + 2 H2O (R00078, EC 1.16.3.1). Catalysed by bacterioferritin: bfrA (Smlt1524), bfr (Smlt3601), bfr (Smlt4297).
* Heme => Heme O. Heme + H2O + trans,trans-Farnesyl diphosphate <=> Heme O + Diphosphate (R07411, EC 2.5.1.141). Catalysed by heme o synthase: Smlt0436A.
* Heme O => Heme A. Heme O + H2O + 2 Acceptor <=> Heme A + 2 Reduced acceptor (R07412, EC 1.17.99.9). Catalysed by heme a synthase: Smlt0436.
* Heme => Biliverdin-IX-delta + Fe2+. Heme + 3 Reduced acceptor + 3 Oxygen <=> Biliverdin-IX-delta + CO + Fe2+ + 3 Acceptor + 3 H2O (R11816, EC 1.14.99.58). Catalysed by heme oxygenase (biliverdin-IX-beta and delta-forming): pigA (Smlt3896).
* Heme => Biliverdin-IX-beta + Fe2+. Heme + 3 Reduced acceptor + 3 Oxygen <=> Biliverdin-IX-beta + CO + Fe2+ + 3 Acceptor + 3 H2O (R11817, EC 1.14.99.58). Catalysed by heme oxygenase (biliverdin-IX-beta and delta-forming): pigA.
* Cob(I)alamin => Cobamide coenzyme. ATP + Cob(I)alamin <=> Triphosphate + Cobamide coenzyme (R01492, EC 2.5.1.17). Catalysed by cob(I)alamin adenosyltransferase: Smlt0823.
* Cobinamide => Adenosyl cobinamide. ATP + Cobinamide <=> Triphosphate + Adenosyl cobinamide (R07268, EC 2.5.1.17). Catalysed by cob(I)alamin adenosyltransferase: Smlt0823.

Compounds on the reference map, across all species
L-Glutamate; Heme; Glycine; L-Threonine; Cobamide coenzyme; 5-Aminolevulinate; Bilirubin; Biliverdin; Cytochrome c; Cob(II)alamin; Siroheme; Cob(I)alamin; Porphobilinogen; Aquacob(III)alamin; Hydroxymethylbilane; Uroporphyrinogen III; Protoporphyrinogen IX; Hemoglobin; Chlorophyllide; Protoporphyrin; Precorrin 2; Uroporphyrin III; 4,5-Dioxopentanoate; Cyanocobalamin; Protochlorophyllide; L-Glutamyl-tRNA(Glu); Transferrin[Fe(II)]2; Dimethylbenzimidazole; Transferrin[Fe(III)]2; (R)-1-Aminopropan-2-ol; Coproporphyrinogen III; Aminoimidazole ribotide; Magnesium protoporphyrin; (S)-4-Amino-5-oxopentanoate; D-1-Aminopropan-2-ol O-phosphate; Magnesium protoporphyrin monomethyl ester; N1-(5-Phospho-alpha-D-ribosyl)-5,6-dimethylbenzimidazole; Chlorophyll a; Chlorophyll b; Uroporphyrinogen I; Uroporphyrin I; Coproporphyrinogen I; Coproporphyrin I; Coproporphyrin III; Precorrin 3A; Cobyrinate; Cobinamide; alpha-Ribazole; Coenzyme F430; Sirohydrochlorin; Apoferritin; Apotransferrin; Oxyhemoglobin; Myoglobin; Cytochrome a; Catalase; Peroxidase; (3Z)-Phycocyanobilin; Bilirubin beta-diglucuronide; L-Urobilinogen; I-Urobilinogen; D-Urobilinogen; L-Urobilin; Urobilin; D-Urobilin; Pheophytin a; Bacteriopheophytin; (3Z)-Phycoerythrobilin; (3Z)-Phytochromobilin; Precorrin 6Y; Precorrin 6X; Hydrogenobyrinate; Precorrin 3B; Precorrin 4; Precorrin 8X; Precorrin 5; Hydrogenobyrinate a,c diamide; Cob(II)yrinate a,c diamide; Cob(I)yrinate a,c diamide; Adenosyl cobyrinate a,c diamide; Adenosyl cobyrinate hexaamide; Adenosyl cobinamide; Adenosyl cobinamide phosphate; Adenosine-GDP-cobinamide; Bacteriochlorophyll a; Bacteriochlorophyll b; Cobalt-sirohydrochlorin; Cobalt-precorrin 4; Cobalt-precorrin 6; Cobalt-dihydro-precorrin 6; Cobalt-precorrin 8; 15,16-Dihydrobiliverdin; 13(1)-Hydroxy-magnesium-protoporphyrin IX 13-monomethyl ester; 13(1)-Oxo-magnesium-protoporphyrin IX 13-monomethyl ester; Divinylprotochlorophyllide; Divinyl chlorophyllide a; Divinylchlorophyll a; Zn-Bacteriochlorophyll a; L-Threonine O-3-phosphate; Fe2+; Fe3+; Heme A; Heme O; Cobalt-precorrin 5A; Cobalt-precorrin 5B; Cobalt-precorrin 7; 7(1)-Hydroxychlorophyllide a; Chlorophyllide b; Cobalt-factor III; Pheophorbide a; Red chlorophyll catabolite; Pyropheophorbide a; Primary fluorescent chlorophyll catabolite; 7(1)-Hydroxychlorophyll a; 3-Vinylbacteriochlorophyllide a; 3-Hydroxyethylbacteriochlorophyllide a; 3-Hydroxyethylchlorophyllide a; Bacteriochlorophyllide a; Bacteriochlorophyllide b; 8-Ethyl-12-methyl-3-vinylbacteriochlorophyllide d; Bacteriochlorophyllide d; Bacteriochlorophyllide c; Bacteriochlorophyll d; Bacteriochlorophyll c; Ferritin; 5-Oxo-delta-bilirubin; Geranylgeranyl bacteriochlorophyllide a; Fe-coproporphyrin III; 8,12-Diethyl-3-vinylbacteriochlorophyllide d; 12-Ethyl-8-propyl-3-vinylbacteriochlorophyllide d; 12-Ethyl-8-isobutyl-3-vinylbacteriochlorophyllide d; 8-Ethyl-12-methylbacteriochlorophyllide d; 8,12-Diethylbacteriochlorophyllide d; 12-Ethyl-8-propylbacteriochlorophyllide d; 12-Ethyl-8-isobutylbacteriochlorophyllide d; Geranylgeranyl bacteriochlorophyllide b; Nickel-sirohydrochlorin; Nickel-sirohydrochlorin a,c-diamide; 15,17(3)-Seco-F430-17(3)-acid; Bacteriochlorophyllide e; Biliverdin-IX-delta; Biliverdin-IX-beta; 5-Hydroxybenzimidazole; 12,18-Didecarboxysiroheme; Dihydro-heme d1; Heme d1; 5-Methoxybenzimidazole; 5-Methoxy-6-methylbenzimidazole

Modules complete in this genome
* Heme biosynthesis, plants and bacteria, glutamate => heme (M00121)

Related pathways
* Purine metabolism; Alanine, aspartate and glutamate metabolism; Glycine, serine and threonine metabolism; Riboflavin metabolism
